Organism: Pediococcus argentinicus. Proteins placed by automatic annotation (unreviewed entries).

Sub-pathway: UMP from uracil
Step 1 of 1: uracil phosphoribosyltransferase (EC 2.4.2.9). Genes: upp (IV88_GL001087, A0A0R2NAC2)
  UMP + diphosphate = 5-phospho-alpha-D-ribose 1-diphosphate + uracil [RHEA:13017]

Sub-pathway: UMP from uridine
Step 1 of 1: uridine/cytidine kinase (EC 2.7.1.48). Genes: udk (IV88_GL000218, A0A0R2NHV3)
  cytidine + ATP = CMP + ADP + H(+) [RHEA:24674]
  uridine + ATP = UMP + ADP + H(+) [RHEA:16825]

Pathway: UMP biosynthesis via salvage pathway (pyrimidine metabolism) in Pediococcus argentinicus.
